# Protein biosynthesis > translation initiation > Pre-Initiation Complex (PIC) module > eIF2 Met-tRNA binding factor activity > eIF2 Met-tRNA binding factor complex > component eIF2-alpha

Organism: Petunia axillaris
Source: MapMan bin assignment (PLAZA 5.0)

Genes assigned to this bin (3):
- Peaxi162Scf00284g00529
- Peaxi162Scf00246g01218
- Peaxi162Scf00304g00128

Identifier: 17.4.1.2.1.1
Parent bin: Protein biosynthesis > translation initiation > Pre-Initiation Complex (PIC) module > eIF2 Met-tRNA binding factor activity > eIF2 Met-tRNA binding factor complex
